Cell cycle organisation > mitosis and meiosis > sister chromatid separation > meiosis II spindle orientation
Aegilops tauschii, MapMan bin assignment (PLAZA 5.0)

Identifier: 13.3.4.6
Parent bin: Cell cycle organisation > mitosis and meiosis > sister chromatid separation
Child terms with annotated genes: Cell cycle organisation > mitosis and meiosis > sister chromatid separation > meiosis II spindle orientation > regulatory protein (JASON) (2)

Cell cycle organisation > mitosis and meiosis > sister chromatid separation > meiosis II spindle orientation > regulatory protein (JASON) (2):
AET6Gv20364600, AET7Gv21156700
